Organism: Inhella inkyongensis. Proteins placed by automatic annotation (unreviewed entries).

Other members. Genes: acpP (HNQ51_001768, A0A840S6P0)

Pathway: KDO(2)-lipid A biosynthesis (glycolipid biosynthesis) in Inhella inkyongensis.
